Hormone signaling - Acinonyx jubatus (cheetah)
KEGG pathway aju04081
Organism: Acinonyx jubatus (cheetah) (Eukaryotes > Animals > Mammals > Carnivora)
The steps and any description are KEGG's general ones. This genome's genes are matched to them by orthology.
Class: Environmental Information Processing > Signaling molecules and interaction

[Interactions and regulation (reference wiring, genes placed by orthology)]
- TRH activates TRHR/106969014 [TRHR].
- TRHR/106969014 [TRHR] activates GNAQ group (GNAQ, GNA11, GNA14, GNA15, GNB1, GNB2, GNB3, GNB4, GNB5, GNG2, GNG3, GNG4, GNG5, GNG7, GNG8, GNG10, GNG11, GNG12, GNG14, GNG13, GNGT1, GNGT2, 113593204 [GNG3], 106970626 [GNG5]).
- GNAQ group activates PLCB2 group (PLCB2, PLCB4, PLCB1, PLCB3).
- NPPA activates NPR1 and NPR3.
- NPR1 activates 3',5'-Cyclic GMP.
- 3',5'-Cyclic GMP activates PRKG1/PRKG2.
- NPR3 activates GNAI3 group (GNAI3, GNAI1, GNAO1, GNB1, GNB2, GNB3, GNB4, GNB5, GNG2, GNG3, GNG4, GNG5, GNG7, GNG8, GNG10, GNG11, GNG12, GNG14, GNG13, GNGT1, GNGT2, 113593204 [GNG3], 106970626 [GNG5]).
- GNAI3 group inhibits ADCY1 group (ADCY1, ADCY2, ADCY3, ADCY4, ADCY5, ADCY6, ADCY7, ADCY8, ADCY9).
- ADCY1 group activates 3',5'-Cyclic AMP.
- 3',5'-Cyclic AMP activates PRKACB/PRKACA.
- Urodilatin activates NPR3 and NPR1.
- GHRH activates GHRHR.
- GHRHR activates GNB1 group (GNB1, GNB2, GNB3, GNB4, GNB5, GNG2, GNG3, GNG4, GNG5, GNG7, GNG8, GNG10, GNG11, GNG12, GNG14, GNG13, GNGT1, GNGT2, 106969924 [GNAS], 106969942 [GNAS], 113593204 [GNG3], 106970626 [GNG5]).
- GNB1 group activates ADCY1 group.
- SST activates SSTR1 group (SSTR1, SSTR2, SSTR3, SSTR4, SSTR5).
- SSTR1 group activates GNAI3 group.
- GNRH1/106980160 [GNRH] activates GNRHR.
- GNRHR activates GNAQ group and GNB1 group.
- CRH/UCN/UCN3 activates CRHR1/CRHR2.
- CRHR1/CRHR2 activates GNAQ group, GNAI3 group and GNB1 group.
- NPPB activates NPR1 and NPR3.
- NPPC activates NPR2 and NPR3.
- NPR2 activates 3',5'-Cyclic GMP.
- L-Noradrenaline/L-Adrenaline activates ADRA1A/ADRA1B/ADRA1D, ADRA2A/ADRA2B/ADRA2C and ADRB1/ADRB2/ADRB3.
- ADRB1/ADRB2/ADRB3 activates GNB1 group and GNAI3 group.
- ADRA2A/ADRA2B/ADRA2C activates GNAI3 group.
- ADRA1A/ADRA1B/ADRA1D activates GNAQ group.
- HCRT activates HCRTR1/HCRTR2.
- HCRTR1/HCRTR2 activates GNAQ group and GNB1 group.
- PRLH activates PRLHR.
- PRLHR activates GNAQ group and GNAI3 group.
- AGT activates AGTR1 and AGTR2.
- AGTR2 activates GNAI3 group.
- GNAI3 group activates NOS1.
- AGTR1 activates GNAQ group.
- HAMP inhibits SLC40A1.
- Dopamine activates DRD1/DRD5, DRD2/DRD3/DRD4 and the complex of DRD1 + DRD2.
- DRD2/DRD3/DRD4 activates GNAI3 group.
- DRD1/DRD5 activates GNB1 group.
- DRD1 activates GNAQ group.
- DRD1 binds DRD2.
- PMCH activates MCHR1/MCHR2.
- MCHR1/MCHR2 activates GNAQ group and GNAI3 group.
- OXT activates OXTR.
- OXTR activates GNAQ group.
- AVP activates AVPR1A/AVPR1B and AVPR2.
- AVPR2 activates GNAQ group.
- AVPR1A/AVPR1B activates GNB1 group.
- IGF1/IGF2 activates IGF1R.
- IGF1R activates IRS1 group (IRS1, IRS2, IRS4, 106987435 [IRS3]).
- IRS1 group activates PIK3CA group (PIK3CA, PIK3CB, PIK3CD, PIK3R2, PIK3R3, PIK3R1).
- INS activates INSR.
- INSR activates IRS1 group.
- GCG activates GCGR.
- GCGR activates GNB1 group and GNAQ group.
- PENK/PDYN activates OPRD1 group (OPRD1, OPRK1, OPRM1, OPRL1).
- OPRD1 group activates GNAQ group and GNAI3 group.
- TSHB/CGA activates TSHR.
- TSHR activates GNB1 group and GNAQ group.
- GH1 activates GHR.
- GHR activates JAK2.
- JAK2 activates STAT5B/106972566 [STAT5A].
- beta-Endorphin activates OPRD1 group.
- IAPP activates CALCR group (CALCR, RAMP1, RAMP2, RAMP3).
- CALCR group activates GNB1 group.
- EPO activates EPOR.
- EPOR activates JAK2.
- GHRL activates GHSR.
- GHSR activates GNB1 group and GNAQ group.
- FSHB/CGA activates FSHR.
- FSHR activates GNB1 group.
- 3',5'-Cyclic AMP activates RAPGEF3/RAPGEF4.
- LHB/CGA activates LHCGR.
- LHCGR activates GNB1 group and GNAQ group.
- alpha-Melanotropin/beta-Melanotropin/gamma-Melanotropin activates MC2R group (MC2R, MC3R, MC4R, MC5R).
- MC2R group activates GNB1 group, GNAI3 group and GNAQ group.
- Corticotropin activates MC2R group.
- GAST activates CCKBR.
- CCKBR activates GNAQ group and GNA12 group (GNA12, GNA13, GNB1, GNB2, GNB3, GNB4, GNB5, GNG2, GNG3, GNG4, GNG5, GNG7, GNG8, GNG10, GNG11, GNG12, GNG14, GNG13, GNGT1, GNGT2, 113593204 [GNG3], 106970626 [GNG5]).
- GNA12 group activates RHOA.
- GUCA2B activates GUCY2C.
- GUCY2C activates 3',5'-Cyclic GMP.
- CCK activates CCKAR/CCKBR.
- CCKAR/CCKBR activates GNAQ group and GNA12 group.
- GIP activates GIPR.
- GIPR activates GNB1 group.
- PRL activates PRLR.
- PRLR activates JAK2.
- JAK2 activates STAT3/STAT5B/106972566 [STAT5A].
- Triiodothyronine activates THRA/THRB.
- VIP activates VIPR1/VIPR2.
- VIPR1/VIPR2 activates GNB1 group, GNAI3 group and GNAQ group.
- Glucagon-like peptide 1 activates GLP1R.
- GLP1R activates GNB1 group and GNAQ group.
- CALCB/106989720 [CALC] activates CALCR.
- CALCR activates GNB1 group, GNAI3 group and GNAQ group.
- Triiodothyronine activates ITGAV/ITGB3.
- ITGAV/ITGB3 activates PLCB2 group and SRC.
- Thyroxine activates ITGAV/ITGB3.
- Calcitonin gene-related peptide 1/Calcitonin gene-related peptide 2 activates CALCR.
- MLN activates MLNR.
- AMH activates AMHR2.
- AMHR2 activates SMAD1/SMAD5/SMAD9.
- AMHR2 binds ACVR1/BMPR1A/BMPR1B.
- SMAD1/SMAD5/SMAD9 activates SMAD4.
- Estradiol-17beta activates ESR1/ESR2 and GPER1.
- GPER1 activates GNB1 group.
- ESR1/ESR2 activates SRC.
- SRC activates PIK3CA group.
- PTH activates PTH1R.
- PTH1R activates GNAQ group and GNB1 group.
- PTHLH activates PTH1R.
- ADIPOQ activates ADIPOR2/ADIPOR1.
- ADIPOR2/ADIPOR1 activates APPL1.
- APPL1 activates STK11.
- LEP activates LEPR.
- LEPR activates JAK2.
- THPO activates MPL.
- MPL activates JAK2.

[Genes]
- PIK3CA (106973880): phosphatidylinositol 4,5-bisphosphate 3-kinase catalytic subunit alpha isoform [K00922; EC 2.7.1.153]
- PIK3CB (106984265): phosphatidylinositol 4,5-bisphosphate 3-kinase catalytic subunit beta isoform isoform X1 [K00922; EC 2.7.1.153]
- PIK3CD (106984896): phosphatidylinositol 4,5-bisphosphate 3-kinase catalytic subunit delta isoform isoform X1 [K00922; EC 2.7.1.153]
- DIO1 (106975081): type I iodothyronine deiodinase isoform X1 [K01562; EC 1.21.99.4]
- PIK3R2 (106969150): phosphatidylinositol 3-kinase regulatory subunit beta [K02649]
- PIK3R3 (106973297): LOW QUALITY PROTEIN: phosphatidylinositol 3-kinase regulatory subunit gamma [K02649]
- PIK3R1 (106976917): phosphatidylinositol 3-kinase regulatory subunit alpha isoform X2 [K02649]
- ADRA1A (106966540): alpha-1A adrenergic receptor isoform X2 [K04135]
- ADRA1B (106967619): alpha-1B adrenergic receptor [K04136]
- ADRA1D (106980152): alpha-1D adrenergic receptor [K04137]
- ADRA2A (106984750): alpha-2A adrenergic receptor [K04138]
- ADRA2B (106976045): alpha-2B adrenergic receptor [K04139]
- ADRA2C (106978827): alpha-2C adrenergic receptor [K04140]
- ADRB1 (113600301): beta-1 adrenergic receptor [K04141]
- ADRB2 (106981678): beta-2 adrenergic receptor [K04142]
- ADRB3 (113602685): beta-3 adrenergic receptor isoform X1 [K04143]
- DRD1 (106975386): D(1A) dopamine receptor [K04144]
- DRD2 (106980600): D(2) dopamine receptor [K04145]
- DRD3 (106977772): D(3) dopamine receptor [K04146]
- DRD4 (113596787): D(4) dopamine receptor [K04147]
- AGTR1 (106975222): type-1 angiotensin II receptor [K04166]
- AGTR2 (106966729): type-2 angiotensin II receptor [K04167]
- CCKAR (106975102): cholecystokinin receptor type A isoform X2 [K04194]
- CCKBR (106981164): gastrin/cholecystokinin type B receptor isoform X1 [K04195]
- MC2R (106979644): adrenocorticotropic hormone receptor [K04200]
- MC3R (106970324): melanocortin receptor 3 [K04201]
- MC4R (106986994): melanocortin receptor 4 [K04202]
- MC5R (106979643): melanocortin receptor 5 [K04203]
- OPRD1 (113599455): delta-type opioid receptor [K04213]
- OPRK1 (106974080): kappa-type opioid receptor [K04214]
- OPRM1 (106976253): mu-type opioid receptor [K04215]
- OPRL1 (106973714): nociceptin receptor isoform X1 [K04216]
- SSTR1 (106965501): somatostatin receptor type 1 isoform X1 [K04217]
- SSTR2 (106978607): somatostatin receptor type 2 isoform X1 [K04218]
- SSTR3 (113602732): somatostatin receptor type 3 [K04219]
- SSTR4 (106988192): somatostatin receptor type 4 [K04220]
- SSTR5 (106977345): somatostatin receptor type 5 [K04221]
- AVPR1A (106981363): vasopressin V1a receptor [K04226]
- AVPR1B (106972892): vasopressin V1b receptor [K04227]
- AVPR2 (113597384): vasopressin V2 receptor isoform X1 [K04228]
- OXTR (106972335): oxytocin receptor [K04229]
- HCRTR1 (106982411): orexin/Hypocretin receptor type 1 [K04238]
- HCRTR2 (106973057): orexin receptor type 2 [K04239]
- GPER1 (106966520): G-protein coupled estrogen receptor 1 [K04246]
- FSHR (106977199): follicle-stimulating hormone receptor isoform X1 [K04247]
- LHCGR (106977188): lutropin-choriogonadotropic hormone receptor isoform X1 [K04248]
- TSHR (106983585): thyrotropin receptor isoform X1 [K04249]
- GNRHR (106977029): gonadotropin-releasing hormone receptor [K04280]
- 106969014: LOW QUALITY PROTEIN: thyrotropin-releasing hormone receptor-like [K04282]
- TRHR (106973368): thyrotropin-releasing hormone receptor [K04282]
- GHSR (106990076): growth hormone secretagogue receptor type 1 [K04284]
- PRLHR (106984483): prolactin-releasing peptide receptor [K04314]
- MCHR1 (106979897): melanin-concentrating hormone receptor 1 [K04320]
- PRKACB (106973352): cAMP-dependent protein kinase catalytic subunit beta isoform X1 [K04345; EC 2.7.11.11]
- PRKACA (106985791): cAMP-dependent protein kinase catalytic subunit alpha isoform X1 [K04345; EC 2.7.11.11]
- GNA12 (106984497): guanine nucleotide-binding protein subunit alpha-12 isoform X1 [K04346]
- GNG12 (106985197): guanine nucleotide-binding protein G(I)/G(S)/G(O) subunit gamma-12 [K04347]
- GNG14 (113596552): putative guanine nucleotide-binding protein G(I)/G(S)/G(O) subunit gamma-14 isoform X3 [K04347]
- RAPGEF4 (106987935): rap guanine nucleotide exchange factor 4 isoform X1 [K04351]
- JAK2 (106968145): tyrosine-protein kinase JAK2 isoform X1 [K04447; EC 2.7.10.2]
- SMAD4 (106974966): mothers against decapentaplegic homolog 4 [K04501]
- RHOA (106979239): transforming protein RhoA [K04513]
- INS (113595531): insulin [K04526]
- INSR (106979040): insulin receptor isoform X1 [K04527; EC 2.7.10.1]
- GNAO1 (106973284): guanine nucleotide-binding protein G(o) subunit alpha isoform X2 [K04534]
- GNB1 (106984654): guanine nucleotide-binding protein G(I)/G(S)/G(T) subunit beta-1 [K04536]
- GNB2 (106987417): guanine nucleotide-binding protein G(I)/G(S)/G(T) subunit beta-2 [K04537]
- GNB4 (106973885): guanine nucleotide-binding protein subunit beta-4 [K04538]
- GNB5 (106967264): guanine nucleotide-binding protein subunit beta-5 isoform X1 [K04539]
- GNG3 (106981725): guanine nucleotide-binding protein G(I)/G(S)/G(O) subunit gamma-3 [K04540]
- 113593204: guanine nucleotide-binding protein G(I)/G(S)/G(O) subunit gamma-3-like [K04540]
- GNG4 (106982557): guanine nucleotide-binding protein G(I)/G(S)/G(O) subunit gamma-4 isoform X3 [K04541]
- 106970626: LOW QUALITY PROTEIN: guanine nucleotide-binding protein G(I)/G(S)/G(O) subunit gamma-5 [K04542]
- GNG5 (106973348): guanine nucleotide-binding protein G(I)/G(S)/G(O) subunit gamma-5 [K04542]
- GNG7 (106989697): guanine nucleotide-binding protein G(I)/G(S)/G(O) subunit gamma-7 [K04543]
- GNG8 (113593434): guanine nucleotide-binding protein G(I)/G(S)/G(O) subunit gamma-8 [K04544]
- GNG10 (113592841): guanine nucleotide-binding protein G(I)/G(S)/G(O) subunit gamma-10 [K04545]
- GNG11 (106969997): guanine nucleotide-binding protein G(I)/G(S)/G(O) subunit gamma-11 [K04546]
- GNG13 (106977369): guanine nucleotide-binding protein G(I)/G(S)/G(O) subunit gamma-13 isoform X1 [K04547]
- GNGT1 (106969996): guanine nucleotide-binding protein G(T) subunit gamma-T1 [K04548]
- GNGT2 (106985188): guanine nucleotide-binding protein G(I)/G(S)/G(O) subunit gamma-T2 isoform X1 [K04549]
- CALCR (106969994): calcitonin receptor [K04576]
- CRHR1 (106988835): corticotropin-releasing factor receptor 1 [K04578]
- CRHR2 (106968685): corticotropin-releasing factor receptor 2 isoform X1 [K04579]
- GIPR (106973591): gastric inhibitory polypeptide receptor isoform X1 [K04580]
- GLP1R (106972745): glucagon-like peptide 1 receptor [K04581]
- GCGR (106986302): glucagon receptor [K04583]
- GHRHR (106968684): growth hormone-releasing hormone receptor isoform X1 [K04584]
- PTH1R (106969107): parathyroid hormone/parathyroid hormone-related peptide receptor isoform X1 [K04585]
- VIPR1 (106966711): vasoactive intestinal polypeptide receptor 1 isoform X4 [K04589]
- VIPR2 (106980108): vasoactive intestinal polypeptide receptor 2 isoform X1 [K04590]
- GNAI3 (106977809): guanine nucleotide-binding protein G(i) subunit alpha-3 [K04630]
- GNAI1 (106982494): guanine nucleotide-binding protein G(i) subunit alpha-1 [K04630]
- 106969924: neuroendocrine secretory protein 55 [K04632]
- 106969942: guanine nucleotide-binding protein G(s) subunit alpha isoform X1 [K04632]
- GNAQ (106975317): guanine nucleotide-binding protein G(q) subunit alpha [K04634]
- GNA11 (106982140): guanine nucleotide-binding protein subunit alpha-11 [K04635]
- GNA14 (106975316): guanine nucleotide-binding protein subunit alpha-14 [K04636]
- GNA15 (106982148): guanine nucleotide-binding protein subunit alpha-15 [K04637]
- GNA13 (106975340): guanine nucleotide-binding protein subunit alpha-13 isoform X1 [K04639]
- AMH (113596341): muellerian-inhibiting factor [K04665]
- AMHR2 (106983095): anti-Muellerian hormone type-2 receptor isoform X1 [K04672; EC 2.7.11.30]
- BMPR1A (106982656): bone morphogenetic protein receptor type-1A [K04673; EC 2.7.11.30]
- ACVR1 (106978932): activin receptor type-1 isoform X1 [K04675; EC 2.7.11.30]
- SMAD1 (106983435): mothers against decapentaplegic homolog 1 [K04676]
- STAT3 (106972608): signal transducer and activator of transcription 3 isoform X1 [K04692]
- MCHR2 (106975268): melanin-concentrating hormone receptor 2 [K05054]
- LEPR (106980341): leptin receptor isoform X1 [K05062]
- EPOR (106983947): erythropoietin receptor isoform X2 [K05079]
- GHR (106970898): growth hormone receptor isoform X1 [K05080]
- PRLR (106978761): prolactin receptor [K05081]
- MPL (106970171): thrombopoietin receptor isoform X7 [K05082]
- IGF1R (106975144): insulin-like growth factor 1 receptor isoform X1 [K05087; EC 2.7.10.1]
- CCK (106966668): cholecystokinin [K05226]
- POMC (106967900): pro-opiomelanocortin [K05228]
- PMCH (106971905): pro-melanin-concentrating hormone [K05229]
- SST (106968038): somatostatin [K05237]
- AVP (113602483): vasopressin-neurophysin 2-copeptin [K05242]
- OXT (113602484): oxytocin-neurophysin 1 [K05243]
- HCRT (113596287): hypocretin (orexin) neuropeptide [K05246]
- FSHB (106970268): follitropin subunit beta [K05250]
- TSHB (106969661): thyrotropin subunit beta [K05251]
- GNRH1 (106966591): progonadoliberin-1 [K05252]
- 106980160: LOW QUALITY PROTEIN: progonadoliberin-2 [K05252]
- TRH (106978845): thyrotropin-releasing hormone [K05253]
- GHRL (106972375): appetite-regulating hormone isoform X1 [K05254]
- CRH (106979769): corticoliberin [K05256]
- UCN3 (106988137): urocortin-3 [K05257]
- GIP (106980493): gastric inhibitory polypeptide [K05258]
- GCG (106984562): pro-glucagon isoform X1 [K05259]
- GHRH (106979289): somatoliberin [K05260]
- PTH (106971850): parathyroid hormone [K05261]
- VIP (106976261): VIP peptides isoform X1 [K05264]
- MLN (106976088): motilin [K05265]
- MLNR (113600985): motilin receptor [K05266]
- PRLH (113595799): prolactin-releasing peptide [K05269]
- LEP (106988453): leptin isoform X1 [K05424]
- EPO (106987441): erythropoietin [K05437]
- GH1 (106978672): somatotropin [K05438]
- PRL (106987609): prolactin [K05439]
- IGF1 (106971906): insulin-like growth factor 1 [K05459]
- THRA (106980522): thyroid hormone receptor alpha [K05547]
- SRC (106974507): proto-oncogene tyrosine-protein kinase Src isoform X1 [K05704; EC 2.7.10.2]
- DRD5 (106975633): D(1B) dopamine receptor [K05840]
- PLCB2 (106968579): 1-phosphatidylinositol 4,5-bisphosphate phosphodiesterase beta-2 isoform X1 [K05858; EC 3.1.4.11]
- PLCB4 (106976431): 1-phosphatidylinositol 4,5-bisphosphate phosphodiesterase beta-4 isoform X1 [K05858; EC 3.1.4.11]
- PLCB1 (106976432): 1-phosphatidylinositol 4,5-bisphosphate phosphodiesterase beta-1 isoform X1 [K05858; EC 3.1.4.11]
- PLCB3 (106981698): 1-phosphatidylinositol 4,5-bisphosphate phosphodiesterase beta-3 isoform X1 [K05858; EC 3.1.4.11]
- ITGAV (106976526): integrin alpha-V [K06487]
- ITGB3 (106988847): integrin beta-3 [K06493]
- THPO (106983813): thrombopoietin isoform X1 [K06854]
- IRS2 (113601123): insulin receptor substrate 2 [K07187]
- ADIPOQ (106968005): adiponectin isoform X1 [K07296]
- ADIPOR2 (106965409): adiponectin receptor protein 2 [K07297]
- ADIPOR1 (106972550): adiponectin receptor protein 1 [K07297]
- STK11 (106983714): serine/threonine-protein kinase STK11 isoform X1 [K07298; EC 2.7.11.1]
- PRKG1 (106969513): cGMP-dependent protein kinase 1 isoform X1 [K07376; EC 2.7.11.12]
- GNB3 (106965344): guanine nucleotide-binding protein G(I)/G(S)/G(T) subunit beta-3 [K07825]
- GNG2 (106981966): guanine nucleotide-binding protein G(I)/G(S)/G(O) subunit gamma-2 [K07826]
- RAPGEF3 (106969310): rap guanine nucleotide exchange factor 3 isoform X2 [K08014]
- IAPP (106977161): islet amyloid polypeptide [K08039]
- ADCY1 (106968223): adenylate cyclase type 1 [K08041; EC 4.6.1.1]
- ADCY2 (106971248): adenylate cyclase type 2 isoform X1 [K08042; EC 4.6.1.1]
- ADCY3 (106989109): adenylate cyclase type 3 isoform X1 [K08043; EC 4.6.1.1]
- ADCY4 (106987869): adenylate cyclase type 4 isoform X5 [K08044; EC 4.6.1.1]
- ADCY5 (106984082): adenylate cyclase type 5 isoform X1 [K08045; EC 4.6.1.1]
- ADCY6 (106969297): adenylate cyclase type 6 isoform X1 [K08046; EC 4.6.1.1]
- ADCY7 (106985835): adenylate cyclase type 7 isoform X4 [K08047; EC 4.6.1.1]
- ADCY8 (106976879): adenylate cyclase type 8 isoform X1 [K08048; EC 4.6.1.1]
- ADCY9 (106978803): adenylate cyclase type 9 [K08049; EC 4.6.1.1]
- SLC16A10 (106968903): MFS transporter, MCT family, solute carrier family 16 (monocarboxylic acid transporters), member 10 [K08187]
- SLC16A2 (106988100): MFS transporter, MCT family, solute carrier family 16 (monocarboxylic acid transporters), member 2 [K08231]
- THRB (106980324): thyroid hormone receptor beta isoform X6 [K08362]
- RAMP1 (106988619): receptor activity-modifying protein 1 isoform X1 [K08447]
- RAMP2 (106972575): receptor activity-modifying protein 2 isoform X2 [K08448]
- RAMP3 (106968196): receptor activity-modifying protein 3 [K08449]
- LHB (113593294): lutropin subunit beta [K08521]
- CGA (106972533): glycoprotein hormones alpha chain [K08522]
- ESR1 (106976266): estrogen receptor isoform X1 [K08550]
- ESR2 (106971325): estrogen receptor beta [K08551]
- APPL1 (106967026): DCC-interacting protein 13-alpha isoform X1 [K08733]
- SLCO1C1 (106977173): solute carrier organic anion transporter family, member 1C [K08747]
- AGT (106983558): angiotensinogen [K09821]
- 106972566: signal transducer and activator of transcription 5A isoform X1 [K11223]
- STAT5B (106972565): signal transducer and activator of transcription 5B isoform X1 [K11224]
- GUCY2C (106965660): guanylyl cyclase C [K12320; EC 4.6.1.2]
- NPR1 (106987270): atrial natriuretic peptide receptor 1 [K12323; EC 4.6.1.2]
- NPR2 (106981295): atrial natriuretic peptide receptor 2 isoform X1 [K12324; EC 4.6.1.2]
- NPR3 (106988528): atrial natriuretic peptide clearance receptor [K12325]
- CALCB (106987972): calcitonin gene-related peptide 2 isoform X3 [K12332]
- 106989720: calcitonin receptor-stimulating peptide 1-like isoform X2 [K12332]
- NPPA (106971865): natriuretic peptides A [K12334]
- NPPB (106971871): natriuretic peptides B [K12335]
- NPPC (106987075): C-type natriuretic peptide [K12336]
- NOS1 (106971710): nitric oxide synthase, brain isoform X1 [K13240; EC 1.14.13.39]
- BMPR1B (106983784): bone morphogenetic protein receptor type-1B isoform X1 [K13578; EC 2.7.11.30]
- GAST (106972592): gastrin [K13768]
- IGF2 (113595529): insulin-like growth factor 2 [K13769]
- SLC40A1 (106979730): solute carrier family 40 (iron-regulated transporter), member 1 [K14685]
- HEPH (106982330): hephaestin isoform X2 [K14735; EC 1.16.3.1]
- HEPHL1 (106987074): ferroxidase HEPHL1 isoform X1 [K14735; EC 1.16.3.1]
- PDYN (106985991): proenkephalin-B [K15840]
- IRS1 (106972296): insulin receptor substrate 1 [K16172]
- SMAD5 (106989154): mothers against decapentaplegic homolog 5 [K16790]
- SMAD9 (106973842): mothers against decapentaplegic homolog 9 [K16791]
- 106987435: insulin receptor substrate 3 [K17445]
- IRS4 (106973150): insulin receptor substrate 4 [K17446]
- DIO2 (106983577): LOW QUALITY PROTEIN: type II iodothyronine deiodinase [K17904; EC 1.21.99.4]
- PENK (106982523): proenkephalin A [K18832]
- PRKG2 (106976911): cGMP-dependent protein kinase 2 isoform X1 [K19477; EC 2.7.11.12]
- PTHLH (106968805): parathyroid hormone-related hormone [K22608]
- HAMP (106974727): hepcidin [K23106]
- UCN (113592471): urocortin [K23142]
- GUCA2B (113599105): guanylate cyclase activator 2B [K25556]
